Organism: Drosophila melanogaster

Inferred computationally, by protein orthology, from the curated human pathway; names of forms and residue numbers follow that pathway's proteins.

Steps (the source gives no order; links and order are inferred where one step's product is used by another):

1. ATP6AP1 binds V-ATPase
Inputs: VhaAC45 + V-ATPase
Outputs: V-ATPase:ATP6AP1
Takes place in: endosome membrane
Where:
  V-ATPase = complex of ATP6V1, ATP6V0
  ATP6V1 = complex of Vha44, ATP6V1G dimer, Vha26, ATP6V1A trimer, ATP6V1B trimer, Vha14-1, VhaSFD, Vha36-1
  ATP6V1G dimer = complex of 2 Vha13
  ATP6V1A trimer = complex of 3 ATP6V1A (Vha68-2)
  ATP6V1B trimer = complex of 3 ATP6V1B
  ATP6V1B = any of ATP6V1B1 (Vha55), ATP6V1B2 (Vha55)
  ATP6V0 = complex of ATP6V0D, ATP6V0A, VhaPPA1-1, ATP6V0C hexamer, ATP6V0E
  ATP6V0D = any of VhaAC39-1, Homologues of ATP6V0D2
  Homologues of ATP6V0D2 = any of VhaAC39-2, VhaAC39-1
  ATP6V0A = any of Vha100-1, Homologues of ATP6V0A2, Homologues of ATP6V0A4, Homologues of TCIRG1
  Homologues of ATP6V0A2 = any of Vha100-3, Vha100-2, Vha100-4, Vha100-5, Vha100-1
  Homologues of ATP6V0A4 = any of Vha100-3, Vha100-2, Vha100-4, Vha100-5, Vha100-1
  Homologues of TCIRG1 = any of Vha100-3, Vha100-2, Vha100-4, Vha100-5, Vha100-1
  ATP6V0C hexamer = complex of 6 Vha16-1
  ATP6V0E = any of VhaM9.7-a(2-81), Homologues of ATP6V0E2
  Homologues of ATP6V0E2 = any of VhaM9.7-d, VhaM9.7-b, VhaM9.7-a(1-81), VhaM9.7-c
  V-ATPase:ATP6AP1 = complex of VhaAC45, V-ATPase
PMID: 22087256, 7929063
Next: step 2
Leads on, in another pathway, to: Endosome acidification

2. Acidification of Tf:TfR1 containing endosome
Inputs: ATP [cytosol] + H2O [cytosol] + 3 H+ [cytosol]
Outputs: 3 H+ [endosome lumen] + ADP [cytosol] + Pi [cytosol]
Enzyme or catalyst: V-ATPase:ATP6AP1 [endosome membrane], proton transmembrane transporter activity
PMID: 17662945

3. Iron diffuses out of the endosome
Inputs: Fe2+ [endosome lumen]
Outputs: Fe2+ [cytosol]
Enzyme or catalyst: Trpml [endosome membrane], iron ion transmembrane transporter activity
PMID: 18794901

Participating genes (23): Trpml, Vha100-1, Vha100-2, Vha100-3, Vha100-4, Vha100-5, Vha13, Vha14-1, Vha16-1, Vha26, Vha36-1, Vha44, Vha55, Vha68-2, VhaAC39-1, VhaAC39-2, VhaAC45, VhaM9.7-a, VhaM9.7-b, VhaM9.7-c, VhaM9.7-d, VhaPPA1-1, VhaSFD

Pathway: Transferrin endocytosis and recycling
Reactome R-DME-917977; GO: transferrin transport (GO:0033572)

Part of: Iron uptake and transport

PMID: 2874839